Organism: Propithecus coquereli. Proteins placed by automatic annotation (unreviewed entries).

Member: aldose 1-epimerase (EC 5.1.3.3). Genes: ENSPCOG00000017955.1 (A0A2K6FFH3)
  alpha-D-glucose = beta-D-glucose [RHEA:10264]
  alpha-D-galactose = beta-D-galactose [RHEA:28675]
Member: hexokinase (EC 2.7.1.1); glucokinase (EC 2.7.1.2). Genes: ENSPCOG00000014452.1 (A0A2K6EXV2), ENSPCOG00000024143.1 (A0A2K6GCM4)
  D-glucose + ATP = D-glucose 6-phosphate + ADP + H(+) [RHEA:17825]
  a D-hexose + ATP = a D-hexose 6-phosphate + ADP + H(+) [RHEA:22740]
Member: hexokinase (EC 2.7.1.1); glucokinase (EC 2.7.1.2). Genes: ENSPCOG00000017939.1 (A0A2K6FFF0), ENSPCOG00000025395.1 (A0A2K6GIT2)
  D-glucose + ATP = D-glucose 6-phosphate + ADP + H(+) [RHEA:17825]
  a D-hexose + ATP = a D-hexose 6-phosphate + ADP + H(+) [RHEA:22740]
  D-fructose + ATP = D-fructose 6-phosphate + ADP + H(+) [RHEA:16125]
Member: hexokinase (EC 2.7.1.1); glucokinase (EC 2.7.1.2). Genes: ENSPCOG00000021845.1 (A0A2K6G0K8)
  D-glucose + ATP = D-glucose 6-phosphate + ADP + H(+) [RHEA:17825]
  a D-hexose + ATP = a D-hexose 6-phosphate + ADP + H(+) [RHEA:22740]
  D-fructose + ATP = D-fructose 6-phosphate + ADP + H(+) [RHEA:16125]
  D-mannose + ATP = D-mannose 6-phosphate + ADP + H(+) [RHEA:11028]

Pathway: hexose metabolism (carbohydrate metabolism) in Propithecus coquereli.
